Organism: Clostridium magnum DSM 2767. Proteins placed by automatic annotation (unreviewed entries).

Sub-pathway: sn-glycerol 3-phosphate from glycerol
Step 1 of 1: glycerol kinase (EC 2.7.1.30). Genes: glpK_4 (CLMAG_39530, A0A161YKJ3), glpK_3 (CLMAG_38780, A0A162SA13), glpK_1 (CLMAG_10780, A0A162UKS2)
  glycerol + ATP = sn-glycerol 3-phosphate + ADP + H(+) [RHEA:21644]

Pathway: glycerol degradation via glycerol kinase pathway (polyol metabolism) in Clostridium magnum DSM 2767.
